Organism: Photorhabdus stackebrandtii. Proteins placed by automatic annotation (unreviewed entries).

Sub-pathway: D-glycero-alpha-D-manno-heptose 7-phosphate and D-glycero-beta-D-manno-heptose 7-phosphate from sedoheptulose 7-phosphate
Step 1 of 1: D-sedoheptulose-7-phosphate isomerase (EC 5.3.1.28). Genes: gmhA (C5470_17745, A0A7X5QPU9)
  2 D-sedoheptulose 7-phosphate = D-glycero-alpha-D-manno-heptose 7-phosphate + D-glycero-beta-D-manno-heptose 7-phosphate [RHEA:27489]

Pathway: D-glycero-D-manno-heptose 7-phosphate biosynthesis (carbohydrate biosynthesis) in Photorhabdus stackebrandtii.
